CTP biosynthesis via de novo pathway in Ruegeria arenilitoris

Class: Pyrimidine metabolism. Proteins placed by automatic annotation (unreviewed entries).

Sub-pathway: UDP from UMP (UMPK route)
Step 1 of 1: UMP kinase (EC 2.7.4.22). Genes: pyrH (RUA8715_00275, A0A238JTK8)
  UMP + ATP = UDP + ADP [RHEA:24400]

Sub-pathway: CTP from UDP
Step 2 of 2: CTP synthase (glutamine hydrolyzing) (EC 6.3.4.2). Genes: pyrG (RUA8715_01053, A0A238JZA7)
  UTP + L-glutamine + ATP + H2O = CTP + L-glutamate + ADP + phosphate + 2 H(+) [RHEA:26426]
  L-glutamine + H2O = L-glutamate + NH4(+) [RHEA:15889]
  UTP + NH4(+) + ATP = CTP + ADP + phosphate + 2 H(+) [RHEA:16597]
